Organism: Gossypium klotzschianum. Proteins placed by automatic annotation (unreviewed entries).

Sub-pathway: L-serine from 3-phospho-D-glycerate
Step 1 of 3: phosphoglycerate dehydrogenase (EC 1.1.1.95). Genes: Goklo_005570 (A0A7J8VEL9)
  (2R)-3-phosphoglycerate + NAD(+) = 3-phosphooxypyruvate + NADH + H(+) [RHEA:12641]
Step 2 of 3: phosphoserine transaminase (EC 2.6.1.52). Genes: Goklo_023276 (A0A7J8TQ15)
  O-phospho-L-serine + 2-oxoglutarate = 3-phosphooxypyruvate + L-glutamate [RHEA:14329]
  4-(phosphooxy)-L-threonine + 2-oxoglutarate = (R)-3-hydroxy-2-oxo-4-phosphooxybutanoate + L-glutamate [RHEA:16573]
Step 3 of 3: phosphoserine phosphatase (EC 3.1.3.3). Genes: Goklo_022452 (A0A7J8TMR0)
  O-phospho-L-serine + H2O = L-serine + phosphate [RHEA:21208]

Pathway: L-serine biosynthesis (amino-acid biosynthesis) in Gossypium klotzschianum.
